AGORA2 Anaerosalibacter bizertensis Med78 601 WT 4W RMD 3: Histidine metabolism
Organism: Anaerosalibacter bizertensis Med78 601 WT 4W RMD 3
5 reactions and 5 genes.

1. Histidase (HISD), EC 4.3.1.3
   L-histidine -> Ammonium + Urocanate  (cytosol)
   Genes: Anaerosalibacter_bizertensis_Med78_601_WT_4W_RMD_3.RAST.CDS.11

2. Urocanase (URCN), EC 4.2.1.49
   H2O + Urocanate -> 4-Imidazolone-5-propanoate  (cytosol)
   Genes: Anaerosalibacter_bizertensis_Med78_601_WT_4W_RMD_3.RAST.CDS.10

3. Imidazolonepropionase (IZPN), EC 3.5.2.7
   4-Imidazolone-5-propanoate + H2O -> N-Formimidoyl-L-glutamate + H+  (cytosol)
   Genes: Anaerosalibacter_bizertensis_Med78_601_WT_4W_RMD_3.RAST.CDS.8

4. histidinol-phosphatase (HISTP), EC 3.1.3.15
   H2O + L-Histidinol phosphate -> L-Histidinol + phosphate  (cytosol)
   Genes: Anaerosalibacter_bizertensis_Med78_601_WT_4W_RMD_3.RAST.CDS.19

5. Imidazole Acetaldeyde Dehydrogenase (IMACTD), EC 1.2.1.3
   H2O + imidazole-4-acetaldehyde + NAD+ -> 2 H+ + imidazol-4-ylacetate + NADH  (cytosol)
   Genes: Anaerosalibacter_bizertensis_Med78_601_WT_4W_RMD_3.RAST.CDS.1514

Genes: Anaerosalibacter_bizertensis_Med78_601_WT_4W_RMD_3.RAST.CDS.11, Anaerosalibacter_bizertensis_Med78_601_WT_4W_RMD_3.RAST.CDS.19, Anaerosalibacter_bizertensis_Med78_601_WT_4W_RMD_3.RAST.CDS.1514, Anaerosalibacter_bizertensis_Med78_601_WT_4W_RMD_3.RAST.CDS.8, Anaerosalibacter_bizertensis_Med78_601_WT_4W_RMD_3.RAST.CDS.10